One subsystem of EMBL GEMs Mycobacterium aurum, a genome-scale metabolic model of Mycobacterium aurum: 13 reactions and 18 genes.
The model file names no subsystems; reactions are grouped by the subsystem or pathway that their identifiers have in BiGG, VMH, KEGG or MetaCyc, so a group may be only a fragment of its pathway.

reaction | equation | compartment | EC | gene rule | PMID
Aspartate kinase | L-Aspartate + ATP <-> 4-Phospho-L-aspartate + ADP | cytosol | 2.7.2.4 | WP_087027979.1 | -
Aspartate-semialdehyde dehydrogenase | L-Aspartate 4-semialdehyde + Nicotinamide adenine dinucleotide phosphate + Phosphate <-> 4-Phospho-L-aspartate + H+ + Nicotinamide adenine dinucleotide phosphate - reduced | cytosol | 1.2.1.11 | WP_087027977.1 | -
L-allo-threonine dehydrogenase | L-Allo-threonine + Nicotinamide adenine dinucleotide phosphate <-> L-2-Amino-3-oxobutanoate + H+ + Nicotinamide adenine dinucleotide phosphate - reduced | cytosol | 1.1.1.381 | WP_087029422.1 or WP_087030742.1 | -
Homoserine dehydrogenase (NADPH) | L-Homoserine + Nicotinamide adenine dinucleotide phosphate <-> L-Aspartate 4-semialdehyde + H+ + Nicotinamide adenine dinucleotide phosphate - reduced | cytosol | 1.1.1.3 | WP_087025668.1 | -
Dihydrodipicolinate synthase | L-Aspartate 4-semialdehyde + Pyruvate -> 2,3-Dihydrodipicolinate + H+ + 2 H2O | cytosol | - | WP_087022198.1 | -
Dihydrodipicolinate reductase (NADPH) | 2,3-Dihydrodipicolinate + H+ + Nicotinamide adenine dinucleotide phosphate - reduced -> Nicotinamide adenine dinucleotide phosphate + 2,3,4,5-Tetrahydrodipicolinate | cytosol | 1.3.1.26 | WP_087022171.1 or WP_087026456.1 | -
Tetrahydrodipicolinate succinylase | H2O + Succinyl-CoA + 2,3,4,5-Tetrahydrodipicolinate -> Coenzyme A + N-Succinyl-2-L-amino-6-oxoheptanedioate | cytosol | 2.3.1.117 | WP_087020138.1 or WP_087026028.1 | -
Succinyldiaminopimelate transaminase | 2-Oxoglutarate + N-Succinyl-LL-2,6-diaminoheptanedioate <-> L-Glutamate + N-Succinyl-2-L-amino-6-oxoheptanedioate | cytosol | 2.6.1.17 | WP_087021437.1 or WP_087027220.1 | -
Homoserine kinase | ATP + L-Homoserine -> ADP + H+ + O-Phospho-L-homoserine | cytosol | 2.7.1.39 | WP_087025660.1 | -
Threonine synthase | H2O + O-Phospho-L-homoserine -> Phosphate + L-Threonine | cytosol | 4.2.3.1 | WP_087025665.1 | -
Succinyl-diaminopimelate desuccinylase | H2O + N-Succinyl-LL-2,6-diaminoheptanedioate -> LL-2,6-Diaminoheptanedioate + Succinate | cytosol | 3.5.1.18 | WP_087026024.1 or WP_087033013.1 | -
Diaminopimelate epimerase | LL-2,6-Diaminoheptanedioate <-> Meso-2,6-Diaminoheptanedioate | cytosol | 5.1.1.7 | WP_087032024.1 | -
Diaminopimelate decarboxylase | Meso-2,6-Diaminoheptanedioate + H+ -> CO2 + L-Lysine | cytosol | 4.1.1.20 | WP_087025671.1 | -

Genes: WP_087027977.1, WP_087027979.1, WP_087029422.1, WP_087030742.1, WP_087025671.1, WP_087032024.1, WP_087022171.1, WP_087026456.1, WP_087022198.1, WP_087025668.1, WP_087025660.1, WP_087026024.1, WP_087033013.1, WP_087021437.1, WP_087027220.1, WP_087020138.1, WP_087026028.1, WP_087025665.1

Subsystem: Threonine and Lysine Metabolism